Organism: Mycobacterium lacus. Proteins placed by automatic annotation (unreviewed entries).

Sub-pathway: alpha-ribazole from 5,6-dimethylbenzimidazole
Step 1 of 2: nicotinate-nucleotide--dimethylbenzimidazole phosphoribosyltransferase (EC 2.4.2.21). Genes: cobT (MLAC_22170, A0A1X1XYE2)
  5,6-dimethylbenzimidazole + nicotinate beta-D-ribonucleotide = alpha-ribazole 5'-phosphate + nicotinate + H(+) [RHEA:11196]

Pathway: alpha-ribazole biosynthesis (nucleoside biosynthesis) in Mycobacterium lacus.
